Organism: Triticum turgidum
Source: MapMan bin assignment (PLAZA 5.0)

Genes assigned to this bin (22):
TRITD3Av1G169960, TRITD6Av1G027150, TRITD3Bv1G148710, TRITD4Av1G195800, TRITD6Av1G027160, TRITD6Bv1G040640, TRITD2Bv1G240960, TRITD6Bv1G167010, TRITD2Bv1G155360, TRITD5Bv1G221470, TRITD4Bv1G009970, TRITD7Bv1G062710, TRITD2Av1G189640, TRITD7Av1G088580, TRITD3Bv1G051790, TRITD6Bv1G040540, TRITD3Av1G043340, TRITD3Bv1G215720, TRITD5Av1G222310, TRITD3Av1G230540, TRITD2Av1G276880, TRITD6Av1G178430

MapMan bin: Solute transport > carrier-mediated transport > anion channel / anion:proton antiporter (CLC)
Identifier: 24.2.15
Parent bin: Solute transport > carrier-mediated transport
